Organism: Aphis glycines. Proteins placed by automatic annotation (unreviewed entries).

Sub-pathway: (R)-mevalonate from acetyl-CoA
Step 2 of 3: hydroxymethylglutaryl-CoA synthase (EC 2.3.3.10). Genes: AGLY_014466 (A0A6G0T3G4), AGLY_009194 (A0A6G0TIL4), AGLY_004795 (A0A6G0TXB1)
  acetoacetyl-CoA + acetyl-CoA + H2O = (3S)-3-hydroxy-3-methylglutaryl-CoA + CoA + H(+) [RHEA:10188]

Pathway: (R)-mevalonate biosynthesis (metabolic intermediate biosynthesis) in Aphis glycines.
